A KEGG organism pathway
Organism: Trichosporon asahii var. asahii (Eukaryotes > Fungi > Basidiomycetes > Tremellomycetes)
Projected from a reference pathway through KEGG orthologs, so not all of it need apply to this organism.

[Interactions and regulation (reference wiring, genes placed by orthology)]
  4-Aminobutanoate is linked to A1Q1_05450 [SLC32A]/A1Q1_08186 [SLC32A] (relation type not given).
  Glycine is linked to A1Q1_05450 [SLC32A]/A1Q1_08186 [SLC32A] (relation type not given).

[Genes]
  A1Q1_05351: protein kinase C [K02677; EC 2.7.11.13]
  A1Q1_02702: cAMP dependent protein kinase catalytic subunit [K04345; EC 2.7.11.11]
  A1Q1_04065: serine/threonine kinase [K04345; EC 2.7.11.11]
  A1Q1_00136: G-protein alpha-subunit [K04630]
  A1Q1_05885: G-protein alpha subunit Cga2 [K04630]
  A1Q1_01784: mating factor receptor-coupled G protein [K04536]
  A1Q1_05450: amino acid transporter [K15015]
  A1Q1_08186: hypothetical protein [K15015]
  A1Q1_05998: hypothetical protein [K14636]

This pathway is Neuroactive ligand signaling - Trichosporon asahii var. asahii.
KEGG pathway tasa04082
Class: Environmental Information Processing > Signaling molecules and interaction
